NAD(+) biosynthesis in Allopseudospirillum japonicum

Class: Cofactor biosynthesis. Proteins placed by automatic annotation (unreviewed entries).

Sub-pathway: iminoaspartate from L-aspartate (oxidase route)
Step 1 of 1: L-aspartate oxidase (EC 1.4.3.16). Genes: SAMN05421831_10626 (A0A1H6S5Z7)
  L-aspartate + O2 = iminosuccinate + H2O2 [RHEA:25876]

Sub-pathway: nicotinate D-ribonucleotide from quinolinate
Step 1 of 1: nicotinate-nucleotide diphosphorylase (carboxylating) (EC 2.4.2.19). Genes: SAMN05421831_110119 (A0A1H6TRZ7)
  nicotinate beta-D-ribonucleotide + CO2 + diphosphate = quinolinate + 5-phospho-alpha-D-ribose 1-diphosphate + 2 H(+) [RHEA:12733]

Sub-pathway: deamido-NAD(+) from nicotinate D-ribonucleotide
Step 1 of 1: nicotinate-nucleotide adenylyltransferase (EC 2.7.7.18). Genes: nadD (SAMN05421831_10793, A0A1H6SR15)
  nicotinate beta-D-ribonucleotide + ATP + H(+) = deamido-NAD(+) + diphosphate [RHEA:22860]

Sub-pathway: NAD(+) from deamido-NAD(+) (L-Gln route)
Step 1 of 1: NAD(+) synthase (glutamine-hydrolyzing) (EC 6.3.5.1). Genes: nadE (SAMN05421831_110107, A0A1H6TK63)
  deamido-NAD(+) + L-glutamine + ATP + H2O = L-glutamate + AMP + diphosphate + NAD(+) + H(+) [RHEA:24384]

Not placed at a step:
Other members. Genes: SAMN05421831_11140 (A0A1H6U1Z7)
